A KEGG organism pathway
Organism: Thalassospira xiamenensis (Prokaryotes > Bacteria > Alphaproteobacteria > Thalassospira)
Projected from a reference pathway through KEGG orthologs, so not all of it need apply to this organism.

## Interactions and regulation (reference wiring, genes placed by orthology)
Key: -> activation, -| inhibition, => induced expression, =| repressed expression, --- binding, -+- dissociation, ..> indirect effect, -/- lost interaction, ... state change.
TH3_11830 [iscS]/TH3_11835 [iscS] -> TH3_05130 [TST]/TH3_08375 [TST]
TH3_11830 [iscS]/TH3_11835 [iscS] -> TH3_08530 [tusA]
TH3_10865 [moaD] --- TH3_20300 [moeB]
TH3_10865 [moaD] -> TH3_17800 [MOCS2B]
TH3_11830 [iscS]/TH3_11835 [iscS] -> TH3_20300 [moeB]

## Genes
TH3_11830: cysteine desulfurase [K04487; EC 2.8.1.7]
TH3_11835: cysteine desulfurase [K04487; EC 2.8.1.7]
TH3_05130: thiosulfate sulfurtransferase [K01011; EC 2.8.1.1, 2.8.1.2]
TH3_08375: rhodanese-related sulfurtransferase [K01011; EC 2.8.1.1, 2.8.1.2]
TH3_08530: SirA-like domain-containing protein [K04085; EC 2.8.1.-]
mnmA (TH3_11790): tRNA-specific 2-thiouridylase MnmA [K00566; EC 2.8.1.13]
TH3_17800: molybdenum cofactor biosynthesis protein E [K03635; EC 2.8.1.12]
TH3_03600: molybdenum cofactor biosynthesis protein A [K03639; EC 4.1.99.22]
TH3_10865: molybdopterin converting factor, subunit 1 [K03636]
TH3_20300: molybdopterin biosynthesis protein MoeB [K21029; EC 2.7.7.80]
TH3_10410: molybdenum cofactor biosynthesis protein [K03637; EC 4.6.1.17]
TH3_09240: molybdenum cofactor biosynthesis protein B [K03638; EC 2.7.7.75]

The pathway described above: Sulfur relay system - Thalassospira xiamenensis
KEGG pathway txi04122
Class: Genetic Information Processing > Folding, sorting and degradation

Ubiquitin and ubiquitin-like proteins (Ubls) are signalling messengers that control many cellular functions, such as cell proliferation, apoptosis, and DNA repair. It is suggested that Ub-protein modification evolved from prokaryotic sulfurtransfer systems. Molybdenum cofactor (Moco) and thiamin are sulfur-containing cofactors whose biosynthesis includes a key sulfur transfer step that uses unique sulfur carrier proteins, MoaD and ThiS. Ubiquitin, MoaD, and ThiS are all structurally related proteins whose C-termini are activated through adenylation by homologous E1-like enzymes. s2T biosynthesis may share similar chemistry with Moco and thiamin synthesis. In Saccharomyces cerevisiae, Urm1 and Uba4 function as part of a ubl protein conjugation system, though they have sequence homology to bacterial sulfur-transfer enzymes and the ability to function in sulfur transfer.
